RAET1L: predicted functional interactions
Reactome functional interaction network. Organism: Homo sapiens.

- RAET1L has a predicted functional interaction (classifier score) with RAET1E (0.93), RAET1G (0.94), ULBP1 (0.89), ULBP2 (0.97), ULBP3 (0.89).